Coenzyme A biosynthesis in Panacibacter ginsenosidivorans

Class: Cofactor biosynthesis. Proteins placed by automatic annotation (unreviewed entries).

Sub-pathway: CoA from (R)-pantothenate
Step 1 of 5: pantothenate kinase (EC 2.7.1.33). Genes: coaX (FRZ67_09265, A0A5B8V8I5)
  (R)-pantothenate + ATP = (R)-4'-phosphopantothenate + ADP + H(+) [RHEA:16373]
Step 3 of 5: phosphopantothenoylcysteine decarboxylase (EC 4.1.1.36); phosphopantothenate--cysteine ligase (CTP) (EC 6.3.2.5). Genes: coaBC (FRZ67_08625, A0A5B8VGN4)
  N-[(R)-4-phosphopantothenoyl]-L-cysteine + H(+) = (R)-4'-phosphopantetheine + CO2 [RHEA:16793]
  (R)-4'-phosphopantothenate + L-cysteine + CTP = N-[(R)-4-phosphopantothenoyl]-L-cysteine + CMP + diphosphate + H(+) [RHEA:19397]
Step 4 of 5: pantetheine-phosphate adenylyltransferase (EC 2.7.7.3). Genes: coaD (FRZ67_06460, A0A5B8VFC9)
  (R)-4'-phosphopantetheine + ATP + H(+) = 3'-dephospho-CoA + diphosphate [RHEA:19801]
Step 5 of 5: dephospho-CoA kinase (EC 2.7.1.24). Genes: coaE (FRZ67_03375, A0A5B8V7N9)
  3'-dephospho-CoA + ATP = ADP + CoA + H(+) [RHEA:18245]
